Cysteine and methionine metabolism - Sordaria macrospora
KEGG pathway smp00270
Organism: Sordaria macrospora (Eukaryotes > Fungi > Ascomycetes > Sordariomycetes)
Projected from a reference pathway through KEGG orthologs, so not all of it need apply to this organism.
Class: Metabolism > Amino acid metabolism

Methionine salvage pathway (module M00034, complete in this genome):
1. L-Methionine => S-Adenosyl-L-methionine. Orthophosphate + Diphosphate + S-Adenosyl-L-methionine <=> ATP + L-Methionine + H2O (R00177, EC 2.5.1.6). Catalysed by S-adenosylmethionine synthetase: SMAC_04316.
2. S-Adenosyl-L-methionine => S-Adenosylmethioninamine. S-Adenosyl-L-methionine + H+ <=> S-Adenosylmethioninamine + CO2 (R00178, EC 4.1.1.50). Catalysed by S-adenosylmethionine decarboxylase: SMAC_03157.
3. S-Adenosylmethioninamine => 5'-Methylthioadenosine. S-Adenosylmethioninamine + Putrescine <=> 5'-Methylthioadenosine + Spermidine (R01920, EC 2.5.1.16). Catalysed by spermidine synthase: SMAC_06606.
4. 5'-Methylthioadenosine => 5-Methylthio-D-ribose. Reaction R01401. No gene is listed for this step.
5. 5-Methylthio-D-ribose => S-Methyl-5-thio-D-ribose 1-phosphate. Reaction R04143. No gene is listed for this step.
* Alternative to steps 4-5: 5'-Methylthioadenosine => S-Methyl-5-thio-D-ribose 1-phosphate. 5'-Methylthioadenosine + Orthophosphate <=> Adenine + S-Methyl-5-thio-D-ribose 1-phosphate (R01402, EC 2.4.2.28). Catalysed by 5'-methylthioadenosine phosphorylase: SMAC_06132.
6. S-Methyl-5-thio-D-ribose 1-phosphate <=> S-Methyl-5-thio-D-ribulose 1-phosphate (R04420, EC 5.3.1.23). Catalysed by methylthioribose-1-phosphate isomerase: SMAC_03666.
7. S-Methyl-5-thio-D-ribulose 1-phosphate => 2,3-Diketo-5-methylthiopentyl-1-phosphate. S-Methyl-5-thio-D-ribulose 1-phosphate <=> 2,3-Diketo-5-methylthiopentyl-1-phosphate + H2O (R07392, EC 4.2.1.109). Catalysed by methylthioribulose-1-phosphate dehydratase: SMAC_04853.
8. 2,3-Diketo-5-methylthiopentyl-1-phosphate => 2-Hydroxy-3-keto-5-methylthiopentenyl-1-phosphate. Reaction R07393. No gene is listed for this step.
9. 2-Hydroxy-3-keto-5-methylthiopentenyl-1-phosphate => 1,2-Dihydroxy-5-(methylthio)pent-1-en-3-one. Reaction R07394. No gene is listed for this step.
* Alternative to steps 8-9: 2,3-Diketo-5-methylthiopentyl-1-phosphate => 1,2-Dihydroxy-5-(methylthio)pent-1-en-3-one. 2,3-Diketo-5-methylthiopentyl-1-phosphate + H2O <=> 1,2-Dihydroxy-5-(methylthio)pent-1-en-3-one + Orthophosphate (R07395, EC 3.1.3.77). Catalysed by enolase-phosphatase E1: SMAC_07089.
10. 1,2-Dihydroxy-5-(methylthio)pent-1-en-3-one => 4-Methylthio-2-oxobutanoic acid. 1,2-Dihydroxy-5-(methylthio)pent-1-en-3-one + Oxygen <=> 4-Methylthio-2-oxobutanoic acid + Formate (R07364, EC 1.13.11.54). Catalysed by 1,2-dihydroxy-3-keto-5-methylthiopentene dioxygenase: SMAC_02277.
11. 4-Methylthio-2-oxobutanoic acid => L-Methionine. Reaction R07396 or R12507. No gene is listed for this step.

Methionine biosynthesis, aspartate => homoserine => methionine (module M00017, complete in this genome):
1. L-Aspartate => 4-Phospho-L-aspartate. ATP + L-Aspartate <=> ADP + 4-Phospho-L-aspartate (R00480, EC 2.7.2.4). Catalysed by aspartate kinase: SMAC_04468.
2. 4-Phospho-L-aspartate => L-Aspartate 4-semialdehyde. L-Aspartate 4-semialdehyde + Orthophosphate + NADP+ <=> 4-Phospho-L-aspartate + NADPH + H+ (R02291, EC 1.2.1.11). Catalysed by aspartate-semialdehyde dehydrogenase: SMAC_01246.
3. L-Aspartate 4-semialdehyde <=> L-Homoserine. L-Homoserine + NAD+ <=> L-Aspartate 4-semialdehyde + NADH + H+ (R01773, EC 1.1.1.3). Catalysed by homoserine dehydrogenase: SMAC_06351. Alternatively: L-Homoserine + NADP+ <=> L-Aspartate 4-semialdehyde + NADPH + H+ (R01775, EC 1.1.1.3). Catalysed by homoserine dehydrogenase: SMAC_06351.
4. L-Homoserine <=> O-Succinyl-L-homoserine. Succinyl-CoA + L-Homoserine <=> CoA + O-Succinyl-L-homoserine (R01777, EC 2.3.1.46). Catalysed by homoserine O-acetyltransferase/O-succinyltransferase: SMAC_07068.
5. O-Succinyl-L-homoserine => L-Cystathionine. O-Succinyl-L-homoserine + L-Cysteine <=> L-Cystathionine + Succinate (R03260, EC 2.5.1.48). Catalysed by cystathionine gamma-synthase: SMAC_09398, SMAC_08048, SMAC_08318.
6. From the product of step 3: L-Homoserine => O-Phospho-L-homoserine. ATP + L-Homoserine <=> ADP + O-Phospho-L-homoserine (R01771, EC 2.7.1.39). Catalysed by homoserine kinase: SMAC4_07850 (10803757), SMAC_07850.
7. O-Phospho-L-homoserine => L-Cystathionine. Reaction R13363. No gene is listed for this step.
8. L-Cystathionine => L-Homocysteine. L-Cystathionine + H2O <=> L-Homocysteine + Ammonia + Pyruvate (R01286, EC 4.4.1.13). Catalysed by cysteine-S-conjugate beta-lyase: SMAC_01824.
9. L-Homocysteine => L-Methionine. 5-Methyltetrahydropteroyltri-L-glutamate + L-Homocysteine <=> Tetrahydropteroyltri-L-glutamate + L-Methionine (R04405, EC 2.1.1.14). Catalysed by 5-methyltetrahydropteroyltriglutamate--homocysteine methyltransferase: SMAC_05345.

Methionine degradation (module M00035, complete in this genome):
1. L-Methionine => S-Adenosyl-L-methionine. Reaction R00177 (SMAC_04316), as in step 1 of module M00034.
2. S-Adenosyl-L-methionine => S-Adenosyl-L-homocysteine. S-Adenosyl-L-methionine + DNA cytosine <=> S-Adenosyl-L-homocysteine + 5-Methylcytosine in DNA (R04858, EC 2.1.1.37). Catalysed by DNA (cytosine-5)-methyltransferase 1: SMAC_05478, SMAC_03688.
3. S-Adenosyl-L-homocysteine => L-Homocysteine. S-Adenosyl-L-homocysteine + H2O <=> Adenosine + L-Homocysteine (R00192, EC 3.13.2.1). Catalysed by adenosylhomocysteinase: SMAC_03032.
4. L-Serine + L-Homocysteine => L-Cystathionine. L-Serine + L-Homocysteine <=> L-Cystathionine + H2O (R01290, EC 4.2.1.22). Catalysed by cystathionine beta-synthase: SMAC_09602.

Further reactions:
* L-Cystathionine <=> L-Cysteine. L-Cystathionine + H2O <=> L-Cysteine + Ammonia + 2-Oxobutanoate (R01001, EC 4.4.1.1). Catalysed by cystathionine gamma-lyase: SMAC_04891.
* O-Acetyl-L-serine + Hydrogen sulfide => L-Cysteine. O-Acetyl-L-serine + Hydrogen sulfide <=> L-Cysteine + Acetate (R00897, EC 2.5.1.47). Catalysed by cysteine synthase: SMAC_05796, SMAC_02214; O-acetylhomoserine/O-acetylserine sulfhydrylase: SMAC_02379.
* 1,2-Dihydroxy-5-(methylthio)pent-1-en-3-one => 3-(Methylthio)propanoate. 1,2-Dihydroxy-5-(methylthio)pent-1-en-3-one + Oxygen <=> 3-(Methylthio)propanoate + Formate + CO (R07363, EC 1.13.11.53). Catalysed by 1,2-dihydroxy-3-keto-5-methylthiopentene dioxygenase: SMAC_02277.
* L-Homocysteine => L-Methionine. S-Methyl-L-methionine + L-Homocysteine <=> 2 L-Methionine (R11063, EC 2.1.1.10). Catalysed by homocysteine S-methyltransferase: SMAC_01479.
* L-Homoserine => O-Acetyl-L-homoserine. Acetyl-CoA + L-Homoserine <=> CoA + O-Acetyl-L-homoserine (R01776, EC 2.3.1.31). Catalysed by homoserine O-acetyltransferase/O-succinyltransferase: SMAC_07068.
* O-Acetyl-L-homoserine => L-Homocysteine. O-Acetyl-L-homoserine + Thiosulfate + Thioredoxin + H+ <=> L-Homocysteine + Sulfite + Thioredoxin disulfide + Acetate (R02026). Catalysed by cystathionine gamma-synthase: SMAC_09398, SMAC_08048, SMAC_08318.
* O-Acetyl-L-homoserine => L-Cystathionine. O-Acetyl-L-homoserine + L-Cysteine <=> L-Cystathionine + Acetate (R03217, EC 2.5.1.48). Catalysed by cystathionine gamma-synthase: SMAC_09398, SMAC_08048, SMAC_08318.
* O-Succinyl-L-homoserine => 2-Oxobutanoate. O-Succinyl-L-homoserine + H2O <=> 2-Oxobutanoate + Succinate + Ammonia (R00999, EC 2.5.1.48). Catalysed by cystathionine gamma-synthase: SMAC_09398, SMAC_08048, SMAC_08318.
* 2-Oxobutanoate <=> (S)-2-Aminobutanoate. (S)-2-Aminobutanoate + 2-Oxoglutarate <=> 2-Oxobutanoate + L-Glutamate (R10991, EC 2.6.1.42). Catalysed by branched-chain amino acid aminotransferase: SMAC_05595, SMAC_03391, SMAC_01473.
* (S)-2-Aminobutanoate => gamma-L-Glutamyl-L-2-aminobutyrate. ATP + L-Glutamate + (S)-2-Aminobutanoate <=> ADP + Orthophosphate + gamma-L-Glutamyl-L-2-aminobutyrate (R10993, EC 6.3.2.2). Catalysed by glutamate---cysteine ligase catalytic subunit: SMAC_03225; glutamate---cysteine ligase regulatory subunit: SMAC_06511.
* gamma-L-Glutamyl-L-2-aminobutyrate => Ophthalmate. ATP + gamma-L-Glutamyl-L-2-aminobutyrate + Glycine <=> ADP + Orthophosphate + Ophthalmate (R10994, EC 6.3.2.3). Catalysed by glutathione synthase: SMAC_05364.
* O-Succinyl-L-homoserine => L-Homocysteine. O-Succinyl-L-homoserine + Hydrogen sulfide <=> L-Homocysteine + Succinate (R01288, EC 2.5.1.48). Catalysed by cystathionine gamma-synthase: SMAC_09398, SMAC_08048, SMAC_08318.
* L-Cysteine <=> Pyruvate. L-Cysteine + H2O <=> Hydrogen sulfide + Pyruvate + Ammonia (R00782, EC 4.4.1.1, 4.4.1.13). Catalysed by cystathionine gamma-lyase: SMAC_04891; cysteine-S-conjugate beta-lyase: SMAC_01824.
* L-Cysteine => 3-Sulfino-L-alanine. L-Cysteine + Oxygen <=> 3-Sulfino-L-alanine (R00893, EC 1.13.11.20). Catalysed by cysteine dioxygenase: SMAC_04752.
* 3-Sulfino-L-alanine => 3-Sulfinylpyruvate. 3-Sulfino-L-alanine + 2-Oxoglutarate <=> 3-Sulfinylpyruvate + L-Glutamate (R02619, EC 2.6.1.1). Catalysed by aspartate aminotransferase, cytoplasmic: SMAC_01203; aspartate aminotransferase, mitochondrial: SMAC_08142.
* Mercaptopyruvate => 3-Mercaptolactate. 3-Mercaptolactate + NAD+ <=> Mercaptopyruvate + NADH + H+ (R03104, EC 1.1.1.27). Catalysed by L-lactate dehydrogenase: SMAC_01412.
* Mercaptopyruvate => Pyruvate. Mercaptopyruvate + Thioredoxin <=> Hydrogen sulfide + Pyruvate + Thioredoxin disulfide (R03105, EC 2.8.1.2). Catalysed by thiosulfate/3-mercaptopyruvate sulfurtransferase: SMAC_07393.
* L-Cysteine <=> Mercaptopyruvate. L-Cysteine + 2-Oxoglutarate <=> Mercaptopyruvate + Glutamate (R00896, EC 2.6.1.1). Catalysed by aspartate aminotransferase, cytoplasmic: SMAC_01203; aspartate aminotransferase, mitochondrial: SMAC_08142.
* L-Cysteate <=> 3-Sulfopyruvate. L-Cysteate + 2-Oxoglutarate <=> 3-Sulfopyruvate + L-Glutamate (R02433, EC 2.6.1.1). Catalysed by aspartate aminotransferase, cytoplasmic: SMAC_01203; aspartate aminotransferase, mitochondrial: SMAC_08142.
* L-Cystine => Thiocysteine. L-Cystine + H2O <=> Pyruvate + Ammonia + Thiocysteine (R02408, EC 4.4.1.1, 4.4.1.13). Catalysed by cystathionine gamma-lyase: SMAC_04891; cysteine-S-conjugate beta-lyase: SMAC_01824.
* L-Serine => Dehydroalanine. L-Serine <=> Dehydroalanine + H2O (R00590, EC 4.3.1.17). Catalysed by L-serine/L-threonine ammonia-lyase: SMAC_02611.
* O-Phospho-L-serine <=> 3-Phosphonooxypyruvate. O-Phospho-L-serine + 2-Oxoglutarate <=> 3-Phosphonooxypyruvate + L-Glutamate (R04173, EC 2.6.1.52). Catalysed by phosphoserine aminotransferase: SMAC_04494.
* 3-Phosphonooxypyruvate <=> 3-Phospho-D-glycerate. 3-Phospho-D-glycerate + NAD+ <=> 3-Phosphonooxypyruvate + NADH + H+ (R01513, EC 1.1.1.95). Catalysed by D-3-phosphoglycerate dehydrogenase / 2-oxoglutarate reductase: SMAC_04507, SMAC_03452.
* O-Phospho-L-serine => L-Cysteine. O-Phospho-L-serine + Hydrogen sulfide <=> L-Cysteine + Orthophosphate (R07274, EC 2.5.1.47). Catalysed by cysteine synthase: SMAC_05796, SMAC_02214.
* 1-Aminocyclopropane-1-carboxylate => 2-Oxobutanoate. 1-Aminocyclopropane-1-carboxylate + H2O <=> 2-Oxobutanoate + Ammonia (R00997, EC 3.5.99.7). Catalysed by 1-aminocyclopropane-1-carboxylate deaminase: SMAC_08345.
* L-Methionine S-oxide => L-Methionine. L-Methionine + Thioredoxin disulfide + H2O <=> L-Methionine S-oxide + Thioredoxin (R02025, EC 1.8.4.14). Catalysed by L-methionine (R)-S-oxide reductase: SMAC_03230.
* (2R)-3-Sulfolactate <=> 3-Sulfopyruvate. (2R)-3-Sulfolactate + NAD+ <=> 3-Sulfopyruvate + NADH + H+ (R07136, EC 1.1.1.37). Catalysed by malate dehydrogenase: SMAC_08400, SMAC_07106.

Other genes on the map:
* SMAC_04612: uncharacterized protein [K00838; EC 2.6.1.57, 2.6.1.39, 2.6.1.27, 2.6.1.5]

Modules complete in this genome:
* Methionine degradation (M00035)
* Methionine salvage pathway (M00034)
* Cysteine biosynthesis, homocysteine + serine => cysteine (M00338)
* Methionine biosynthesis, aspartate => homoserine => methionine (M00017)
